Organism: Hanseniaspora uvarum. Proteins placed by automatic annotation (unreviewed entries).

Member: glycine hydroxymethyltransferase (EC 2.1.2.1). Genes: AWRI3580_g3345 (A0A1E5RCR1), AWRI3580_g2704 (A0A1E5RJZ8)
  (6R)-5,10-methylene-5,6,7,8-tetrahydrofolate + glycine + H2O = (6S)-5,6,7,8-tetrahydrofolate + L-serine [RHEA:15481]
Member: methylenetetrahydrofolate dehydrogenase (NADP(+)) (EC 1.5.1.5); methenyltetrahydrofolate cyclohydrolase (EC 3.5.4.9); formate--tetrahydrofolate ligase (EC 6.3.4.3). Genes: AWRI3580_g3436 (A0A1E5RCQ6)
  (6R)-5,10-methylene-5,6,7,8-tetrahydrofolate + NADP(+) = (6R)-5,10-methenyltetrahydrofolate + NADPH [RHEA:22812]
  (6R)-5,10-methenyltetrahydrofolate + H2O = (6R)-10-formyltetrahydrofolate + H(+) [RHEA:23700]
  (6S)-5,6,7,8-tetrahydrofolate + formate + ATP = (6R)-10-formyltetrahydrofolate + ADP + phosphate [RHEA:20221]
Member: methenyltetrahydrofolate cyclohydrolase (EC 3.5.4.9); methylenetetrahydrofolate dehydrogenase (NADP(+)) (EC 1.5.1.5); formate--tetrahydrofolate ligase (EC 6.3.4.3). Genes: AWRI3580_g893 (A0A1E5RY79)
  (6R)-5,10-methenyltetrahydrofolate + H2O = (6R)-10-formyltetrahydrofolate + H(+) [RHEA:23700]
  (6R)-5,10-methylene-5,6,7,8-tetrahydrofolate + NADP(+) = (6R)-5,10-methenyltetrahydrofolate + NADPH [RHEA:22812]
  (6S)-5,6,7,8-tetrahydrofolate + formate + ATP = (6R)-10-formyltetrahydrofolate + ADP + phosphate [RHEA:20221]
Other members. Genes: AWRI3580_g2277 (A0A1E5RR32), AWRI3580_g1255 (A0A1E5RUU0)

Pathway: tetrahydrofolate interconversion (one-carbon metabolism) in Hanseniaspora uvarum.
